Tetrahydrofolate biosynthesis in Polynucleobacter aenigmaticus

Class: Cofactor biosynthesis. Proteins placed by automatic annotation (unreviewed entries).

Sub-pathway: 7,8-dihydrofolate from 2-amino-4-hydroxy-6-hydroxymethyl-7,8-dihydropteridine diphosphate and 4-aminobenzoate
Step 2 of 2: tetrahydrofolate synthase (EC 6.3.2.17); dihydrofolate synthase (EC 6.3.2.12). Genes: CBI30_06290 (A0A254Q8A4)
  (6S)-5,6,7,8-tetrahydrofolyl-(gamma-L-Glu)(n) + L-glutamate + ATP = (6S)-5,6,7,8-tetrahydrofolyl-(gamma-L-Glu)(n+1) + ADP + phosphate + H(+) [RHEA:10580]
  7,8-dihydropteroate + L-glutamate + ATP = 7,8-dihydrofolate + ADP + phosphate + H(+) [RHEA:23584]
  10-formyltetrahydrofolyl-(gamma-L-Glu)(n) + L-glutamate + ATP = 10-formyltetrahydrofolyl-(gamma-L-Glu)(n+1) + ADP + phosphate + H(+) [RHEA:51904]
  (6R)-5,10-methylenetetrahydrofolyl-(gamma-L-Glu)(n) + L-glutamate + ATP = (6R)-5,10-methylenetetrahydrofolyl-(gamma-L-Glu)(n+1) + ADP + phosphate + H(+) [RHEA:51912]

Sub-pathway: 5,6,7,8-tetrahydrofolate from 7,8-dihydrofolate
Step 1 of 1: dihydrofolate reductase (EC 1.5.1.3). Genes: CBI30_10310 (A0A254PSH7)
  (6S)-5,6,7,8-tetrahydrofolate + NADP(+) = 7,8-dihydrofolate + NADPH + H(+) [RHEA:15009]

Not placed at a step:
Other members. Genes: CBI30_00385 (A0A254Q7I3)
